IMP biosynthesis via salvage pathway in Colius striatus

Class: Purine metabolism. Proteins placed by automatic annotation (unreviewed entries).

Sub-pathway: IMP from hypoxanthine
Step 1 of 1: hypoxanthine phosphoribosyltransferase (EC 2.4.2.8). Genes: N325_01542 (A0A091KCZ4)
  IMP + diphosphate = hypoxanthine + 5-phospho-alpha-D-ribose 1-diphosphate [RHEA:17973]

Not placed at a step:
Other members. Genes: N325_05492 (A0A091KXD9)
